Protein homeostasis > ubiquitin-proteasome system > ubiquitin-fold protein conjugation > ubiquitin conjugation (ubiquitylation) > ubiquitin-ligase E3 activities > RING-domain E3 ligase activities > E3 ubiquitin ligase (DA2)
Vaccinium macrocarpon, MapMan bin assignment (PLAZA 5.0)

Identifier: 19.2.2.1.4.3.6
Parent bin: Protein homeostasis > ubiquitin-proteasome system > ubiquitin-fold protein conjugation > ubiquitin conjugation (ubiquitylation) > ubiquitin-ligase E3 activities > RING-domain E3 ligase activities

Genes assigned to this bin (1):
- vmacro12016
